# Csnk2a2
Organism: Mus musculus (translated from human by orthology)
Evidence: text mining, prediction, high-throughput screens or automatic expansion of pathway diagrams; not curated as such by hand
Identifier: O54833
Protein name: Casein kinase II subunit alpha'

Text-mined or predicted regulation:
- Ctcf (Transcriptional repressor CTCF) induces transcription of Csnk2a2 [ExTRI, PAZAR, DoRothEA confidence D; PMID 15733852]
- Hhex (Hematopoietically-expressed homeobox protein Hhex) induces transcription of Csnk2a2 [ExTRI; PMID 22844093]
- Mafb (Transcription factor MafB) induces transcription of Csnk2a2 [ExTRI; PMID 21383183]
- Pdx1 (Pancreas/duodenum homeobox protein 1) induces transcription of Csnk2a2 [ExTRI; PMID 24126110]
- Sp3 (Transcription factor Sp3) induces transcription of Csnk2a2 [ExTRI; PMID 18793716]
- Stat1 induces transcription of Csnk2a2 [ExTRI; PMID 17255531]
- Tp53 (Cellular tumor antigen p53) induces transcription of Csnk2a2 [ExTRI; PMID 16882692]
- Transcription factors without a cited paper, each regulates transcription of Csnk2a2: Cebpa, Egr1, Fos, Hnf4a, Mitf, Znf263 [PAZAR, DoRothEA confidence D]; Nfic, Nfkb1 [RegNetwork, TRED, DoRothEA confidence D]